Organism: Palleronia salina. Proteins placed by automatic annotation (unreviewed entries).

Member: cytochrome-c oxidase (EC 7.1.1.9). Genes: SAMN04488012_10927 (A0A1M6J5Q1), SAMN04488012_10983 (A0A1M6JAB1)
  4 Fe(II)-[cytochrome c] + O2 + 8 H(+)(in) = 4 Fe(III)-[cytochrome c] + 2 H2O + 4 H(+)(out) [RHEA:11436]
Other members. Genes: SAMN04488012_10924 (A0A1M6J5C2)

Pathway: oxidative phosphorylation (energy metabolism) in Palleronia salina.
